# Protein translocation > endoplasmic reticulum > GET post-translational insertion system

Organism: Acer truncatum
Source: MapMan bin assignment (PLAZA 5.0)

Protein translocation > endoplasmic reticulum > GET post-translational insertion system > component GET3 (1):
Atru.chr5.384

Protein translocation > endoplasmic reticulum > GET post-translational insertion system > component GET1 (1):
- Atru.chr8.743

Protein translocation > endoplasmic reticulum > GET post-translational insertion system > GET4-GET5 scaffold subcomplex (3):
- Atru.chr12.635
- Atru.chr13.1476_Atru.chr13.1477
- Atru.chr13.1453_Atru.chr13.1454

Identifier: 23.3.2
Parent bin: Protein translocation > endoplasmic reticulum
Child terms with annotated genes: Protein translocation > endoplasmic reticulum > GET post-translational insertion system > component GET3 (1); Protein translocation > endoplasmic reticulum > GET post-translational insertion system > component GET1 (1); Protein translocation > endoplasmic reticulum > GET post-translational insertion system > GET4-GET5 scaffold subcomplex (3)
